Organism: Brassica rapa
Source: MapMan bin assignment (PLAZA 5.0)

Genes assigned to this bin (1):
- BraA06t27101Z

MapMan bin: DNA damage response > interstrand crosslink (ICL) repair > repair factor (SNM)
Identifier: 14.8.1
Parent bin: DNA damage response > interstrand crosslink (ICL) repair
